GMP biosynthesis in Candidatus Planktophila limnetica

Class: Purine metabolism. Proteins placed by automatic annotation (unreviewed entries).

Sub-pathway: GMP from XMP (L-Gln route)
Step 1 of 1: GMP synthase (glutamine-hydrolyzing) (EC 6.3.5.2). Genes: guaA (PHILAsVB114_01475, A0A249LE09)
  XMP + L-glutamine + ATP + H2O = GMP + L-glutamate + AMP + diphosphate + 2 H(+) [RHEA:11680]
